MapMan bin: RNA biosynthesis > RNA polymerase II-dependent transcription > transcription co-activation > MEDIATOR complex > tail module > component MED23
Species: Oropetium thomaeum
Database: MapMan bin assignment (PLAZA 5.0)
Identifier: 15.3.4.4.3.7
Parent bin: RNA biosynthesis > RNA polymerase II-dependent transcription > transcription co-activation > MEDIATOR complex > tail module

Genes assigned to this bin (1):
- Ot_Chr1_g04104
